RNA processing > organelle machinery > RNA modification > C-to-U RNA editing
Medicago truncatula, MapMan bin assignment (PLAZA 5.0)

Identifier: 16.11.3.3
Parent bin: RNA processing > organelle machinery > RNA modification
Child terms with annotated genes: RNA processing > organelle machinery > RNA modification > C-to-U RNA editing > RNA editing factor (MORF) (9); RNA processing > organelle machinery > RNA modification > C-to-U RNA editing > RNA editing factor (ORRM) (9); RNA processing > organelle machinery > RNA modification > C-to-U RNA editing > RNA editing factor (OZ) (4); RNA processing > organelle machinery > RNA modification > C-to-U RNA editing > PPR-type RNA editing factor activities (68); RNA processing > organelle machinery > RNA modification > C-to-U RNA editing > RNA editing co-factor (WTG1) (1)

RNA processing > organelle machinery > RNA modification > C-to-U RNA editing > RNA editing factor (MORF) (9):
- Medtr2g006210
- Medtr1g075460
- Medtr4g120340
- Medtr1g009840
- Medtr2g078090
- Medtr2g006240
- Medtr6g043040
- Medtr2g011000
- Medtr1g041745

RNA processing > organelle machinery > RNA modification > C-to-U RNA editing > RNA editing factor (ORRM) (9):
Medtr1g092860, Medtr3g014000, Medtr3g025880, Medtr3g084040, Medtr4g081510, Medtr4g081520, Medtr4g109540, Medtr7g013730, Medtr7g013740

RNA processing > organelle machinery > RNA modification > C-to-U RNA editing > RNA editing factor (OZ) (4):
- Medtr1g032260
- Medtr6g069400
- Medtr7g087047
- Medtr7g113360

RNA processing > organelle machinery > RNA modification > C-to-U RNA editing > PPR-type RNA editing factor activities (68):
Medtr1g037590, Medtr1g038860, Medtr1g040705, Medtr1g050750, Medtr1g052100, Medtr1g059810, Medtr1g071240, Medtr1g073300, Medtr1g084570, Medtr1g103660, Medtr1g114220, Medtr2g007030, Medtr2g021710, Medtr2g021850, Medtr2g022040, Medtr2g087120, Medtr3g011940, Medtr3g011950, Medtr3g077200, Medtr3g084440, Medtr3g096420, Medtr3g098230, Medtr3g109380, Medtr3g408390, Medtr4g007160,
Medtr4g011570, Medtr4g011730, Medtr4g024860, Medtr4g031160, Medtr4g032895, Medtr4g083630, Medtr4g086270, Medtr4g086490, Medtr4g094402, Medtr4g094502, Medtr4g095065, Medtr4g113240, Medtr4g113830, Medtr4g119420, Medtr4g130500, Medtr5g006570, Medtr5g020650, Medtr5g024360, Medtr5g040920, Medtr5g042450, Medtr5g044260, Medtr5g071190, Medtr5g088310, Medtr5g098860, Medtr6g022140,
Medtr6g033275, Medtr6g034150, Medtr6g091880, Medtr6g092170, Medtr6g092220, Medtr7g005870, Medtr7g016960, Medtr7g017700, Medtr7g023780, Medtr7g053240, Medtr7g070420, Medtr7g089770, Medtr7g092100, Medtr7g417770, Medtr8g035960, Medtr8g066670, Medtr8g086560, Medtr8g105210

RNA processing > organelle machinery > RNA modification > C-to-U RNA editing > RNA editing co-factor (WTG1) (1):
Medtr3g091780
